Isopentenyl diphosphate biosynthesis via DXP pathway in Spongiactinospora rosea

Class: Isoprenoid biosynthesis. Proteins placed by automatic annotation (unreviewed entries).

Sub-pathway: isopentenyl diphosphate from 1-deoxy-D-xylulose 5-phosphate
Step 1 of 6: 1-deoxy-D-xylulose-5-phosphate reductoisomerase (EC 1.1.1.267). Genes: dxr (DP939_40590, A0A366LKX1)
  2-C-methyl-D-erythritol 4-phosphate + NADP(+) = 1-deoxy-D-xylulose 5-phosphate + NADPH + H(+) [RHEA:13717]
Step 2 of 6: 2-C-methyl-D-erythritol 4-phosphate cytidylyltransferase (EC 2.7.7.60). Genes: ispD (DP939_26875, A0A366LTB9)
  2-C-methyl-D-erythritol 4-phosphate + CTP + H(+) = 4-CDP-2-C-methyl-D-erythritol + diphosphate [RHEA:13429]
Step 3 of 6: 4-(cytidine 5'-diphospho)-2-C-methyl-D-erythritol kinase (EC 2.7.1.148). Genes: ispE (DP939_27600, A0A366LSE6)
  4-CDP-2-C-methyl-D-erythritol + ATP = 4-CDP-2-C-methyl-D-erythritol 2-phosphate + ADP + H(+) [RHEA:18437]
Step 4 of 6: 2-C-methyl-D-erythritol 2,4-cyclodiphosphate synthase (EC 4.6.1.12). Genes: ispF (DP939_04715, A0A366M8P9)
  4-CDP-2-C-methyl-D-erythritol 2-phosphate = 2-C-methyl-D-erythritol 2,4-cyclic diphosphate + CMP [RHEA:23864]
Step 5 of 6: (E)-4-hydroxy-3-methylbut-2-enyl-diphosphate synthase (flavodoxin) (EC 1.17.7.3). Genes: ispG (DP939_40595, A0A366LL64)
  (2E)-4-hydroxy-3-methylbut-2-enyl diphosphate + oxidized [flavodoxin] + H2O + 2 H(+) = 2-C-methyl-D-erythritol 2,4-cyclic diphosphate + reduced [flavodoxin] [RHEA:43604]
Step 6 of 6: 4-hydroxy-3-methylbut-2-enyl diphosphate reductase (EC 1.17.7.4). Genes: ispH (DP939_19125, A0A366LYH6)
  isopentenyl diphosphate + 2 oxidized [2Fe-2S]-[ferredoxin] + H2O = (2E)-4-hydroxy-3-methylbut-2-enyl diphosphate + 2 reduced [2Fe-2S]-[ferredoxin] + 2 H(+) [RHEA:24488]
  dimethylallyl diphosphate + 2 oxidized [2Fe-2S]-[ferredoxin] + H2O = (2E)-4-hydroxy-3-methylbut-2-enyl diphosphate + 2 reduced [2Fe-2S]-[ferredoxin] + 2 H(+) [RHEA:24825]
Step 6 of 6: 4-hydroxy-3-methylbut-2-enyl diphosphate reductase (EC 1.17.7.4). Genes: ispH (DP939_40260, A0A366LMW0)
  dimethylallyl diphosphate + 2 oxidized [2Fe-2S]-[ferredoxin] + H2O = (2E)-4-hydroxy-3-methylbut-2-enyl diphosphate + 2 reduced [2Fe-2S]-[ferredoxin] + 2 H(+) [RHEA:24825]
  isopentenyl diphosphate + 2 oxidized [2Fe-2S]-[ferredoxin] + H2O = (2E)-4-hydroxy-3-methylbut-2-enyl diphosphate + 2 reduced [2Fe-2S]-[ferredoxin] + 2 H(+) [RHEA:24488]
